Methylglyoxal degradation in Sodalis ligni

Class: Secondary metabolite metabolism. Proteins placed by automatic annotation (unreviewed entries).

Sub-pathway: (R)-lactate from methylglyoxal
Step 2 of 2: hydroxyacylglutathione hydrolase (EC 3.1.2.6). Genes: gloB (EZJ58_4950, A0A4R1NHX0)
  an S-(2-hydroxyacyl)glutathione + H2O = a 2-hydroxy carboxylate + glutathione + H(+) [RHEA:21864]
